Ribosome 30S subunit in Lancefieldella parvula DSM 20469

Genome GCF_000024225.1 (Actinomycetota); 20 of 21 orthologous groups present.

- RpsA, Ribosomal protein S1 (COG0539): APAR_RS04945 (WP_012809048.1, 418 aa)
- RpsB, Ribosomal protein S2 (COG0052): APAR_RS03620 (WP_041654258.1, 246 aa)
- RpsC, Ribosomal protein S3 (COG0092): APAR_RS05905 (WP_012809239.1, 236 aa)
- RpsD, Ribosomal protein S4 or related protein (COG0522): APAR_RS05805 (WP_012809219.1, 197 aa)
- RpsE, Ribosomal protein S5 (COG0098): APAR_RS05855 (WP_012809228.1, 173 aa)
- RpsF, Ribosomal protein S6 (COG0360): APAR_RS00125 (WP_012808118.1, 97 aa)
- RpsG, Ribosomal protein S7 (COG0049): APAR_RS05955 (WP_012809249.1, 156 aa)
- RpsH, Ribosomal protein S8 (COG0096): APAR_RS05870 (WP_012809231.1, 132 aa)
- RpsI, Ribosomal protein S9 (COG0103): APAR_RS06400 (WP_012809330.1, 131 aa)
- RpsJ, Ribosomal protein S10 (COG0051): APAR_RS05945 (WP_012809247.1, 102 aa)
- RpsK, Ribosomal protein S11 (COG0100): APAR_RS05810 (WP_012809220.1, 133 aa)
- RpsL, Ribosomal protein S12 (COG0048): APAR_RS05960 (WP_035427082.1, 123 aa)
- RpsM, Ribosomal protein S13 (COG0099): APAR_RS05815 (WP_012809221.1, 122 aa)
- RpsN, Ribosomal protein S14 (COG0199): APAR_RS07255 (WP_012809232.1, 61 aa)
- RpsO, Ribosomal protein S15P/S13E (COG0184): APAR_RS04055 (WP_012808875.1, 92 aa)
- RpsP, Ribosomal protein S16 (COG0228): APAR_RS03535 (WP_041654056.1, 123 aa)
- RpsQ, Ribosomal protein S17 (COG0186): APAR_RS05890 (WP_012809236.1, 88 aa)
- RpsR, Ribosomal protein S18 (COG0238): APAR_RS00135 (WP_012808120.1, 90 aa)
- RpsS, Ribosomal protein S19 (COG0185): APAR_RS05915 (WP_012809241.1, 86 aa)
- RpsT, Ribosomal protein S20 (COG0268): APAR_RS04120 (WP_012808888.1, 87 aa)
Not found in this genome: RpsU (COG0828)
